# Bacterial secretion system - Candidatus Bodocaedibacter vickermanii
KEGG pathway pbal03070
Organism: Candidatus Bodocaedibacter vickermanii (Prokaryotes > Bacteria > Alphaproteobacteria > Bodocaedibacter)
Projected from a reference pathway through KEGG orthologs, so not all of it need apply to this organism.
Only part of this genome's gene assignments is listed here.
Class: Environmental Information Processing > Membrane transport

[Genes]
* secA_1 (CPBP_00112): preprotein translocase subunit SecA [K03070; EC 7.4.2.8]
* secB (CPBP_00546): preprotein translocase subunit SecB [K03071]
* secE (CPBP_00064): preprotein translocase subunit SecE [K03073]
* CPBP_00824: preprotein translocase subunit SecF [K03074]
* secG (CPBP_01154): preprotein translocase subunit SecG [K03075]
* secY (CPBP_00098): preprotein translocase subunit SecY [K03076]
* ffh (CPBP_00391): signal recognition particle subunit SRP54 [K03106; EC 3.6.5.4]
* ftsY (CPBP_00554): fused signal recognition particle receptor [K03110]
* CPBP_00822: preprotein translocase subunit YajC [K03210]
* yidC (CPBP_01020): YidC/Oxa1 family membrane protein insertase [K03217]
* CPBP_00936: type VI secretion system protein ImpL [K11891]
* CPBP_00935: type VI secretion system protein ImpK [K11892]
* vgrG1_2 (CPBP_00355): type VI secretion system secreted protein VgrG [K11904]
* bepC (CPBP_01086): outer membrane protein [K12340]
